Organism: Williopsis jadinii. Proteins placed by automatic annotation (unreviewed entries).

Member: tRNA 4-demethylwyosine synthase (AdoMet-dependent) (EC 4.1.3.44). Genes: CYBJADRAFT_165293 (A0A1E4S8S3)
  N(1)-methylguanosine(37) in tRNA(Phe) + pyruvate + S-adenosyl-L-methionine = 4-demethylwyosine(37) in tRNA(Phe) + 5'-deoxyadenosine + L-methionine + CO2 + H2O [RHEA:36347]

Pathway: wybutosine-tRNA(Phe) biosynthesis (trna modification) in Williopsis jadinii.
